Murein Biosynthesis in bacterium 2013Arg42i 2013Ark11
Subsystem of EMBL GEMs bacterium 2013Arg42i 2013Ark11, a genome-scale metabolic model of bacterium 2013Arg42i 2013Ark11. It holds 12 reactions and 5 genes.
The model file names no subsystems; reactions are grouped by the subsystem or pathway that their identifiers have in BiGG, VMH, KEGG or MetaCyc, so a group may be only a fragment of its pathway.

reaction | equation | compartment | EC | gene rule | PMID
Murein D,D-carboxypeptidase (murein5p3p) (periplasm) | H2O + Two linked disacharide pentapeptide and tripeptide murein units (uncrosslinked, middle of chain) → D-Alanine + Two linked disacharide tetrapeptide and tripeptide murein units (uncrosslinked, middle of chain) | periplasm | 3.4.16.4 | WP_092343116.1 | -
Murein L,D-carboxypeptidase (murein4p3p) (periplasm) | H2O + Two linked disacharide tetrapeptide and tripeptide murein units (uncrosslinked, middle of chain) → D-Alanine + Two linked disacharide tripeptide murein units (uncrosslinked, middle of chain) | periplasm | 3.4.17.13 | - | -
Murein polymerizing transglycosylase | 2 Undecaprenyl-diphospho-N-acetylmuramoyl-(N-acetylglucosamine)-L-ala-D-glu-meso-2,6-diaminopimeloyl-D-ala-D-ala [cytosol] → 2 H+ [cytosol] + 2 Undecaprenyl diphosphate [cytosol] + Two linked disacharide pentapeptide murein units (uncrosslinked, middle of chain) [periplasm] | several | - | WP_092342180.1 or (WP_092342180.1 and WP_092343255.1) | -
Murein crosslinking transpeptidase 1A:(A2pm->D-ala) (periplasm) | Two linked disacharide pentapeptide murein units (uncrosslinked, middle of chain) → D-Alanine + Two disacharide linked murein units, pentapeptide crosslinked tetrapeptide (A2pm->D-ala) (middle of chain) | periplasm | - | WP_092342154.1 or WP_092342180.1 or WP_092342890.1 | -
Murein D,D-carboxypeptidase (murein5px4p) (periplasm) | H2O + Two disacharide linked murein units, pentapeptide crosslinked tetrapeptide (A2pm->D-ala) (middle of chain) → D-Alanine + Two disacharide linked murein units, tetrapeptide corsslinked tetrapeptide (A2pm->D-ala) (middle of chain) | periplasm | 3.4.16.4 | WP_092343116.1 | -
Murein crosslinking transpeptidase 1B:(A2pm->A2pm) (periplasm) | Two linked disacharide pentapeptide murein units (uncrosslinked, middle of chain) → D-Alanyl-D-alanine + Two disacharide linked murein units, pentapeptide corsslinked tripeptide (A2pm->A2pm) (middle of chain) | periplasm | - | WP_092342180.1 | -
Murein D,D-carboxypeptidase (murein5p5p) (periplasm) | H2O + Two linked disacharide pentapeptide murein units (uncrosslinked, middle of chain) → D-Alanine + Two linked disacharide pentapeptide and tetrapeptide murein units (uncrosslinked, middle of chain) | periplasm | 3.4.16.4 | WP_092343116.1 | -
Murein D,D-carboxypeptidase (murein5p4p) (periplasm) | H2O + Two linked disacharide pentapeptide and tetrapeptide murein units (uncrosslinked, middle of chain) → D-Alanine + Two linked disacharide tetrapeptide murein units (uncrosslinked, middle of chain) | periplasm | 3.4.16.4 | WP_092343116.1 | -
Murein L,D-carboxypeptidase (murein4p4p) (periplasm) | H2O + Two linked disacharide tetrapeptide murein units (uncrosslinked, middle of chain) → D-Alanine + Two linked disacharide tetrapeptide and tripeptide murein units (uncrosslinked, middle of chain) | periplasm | 3.4.17.13 | - | -
Murein polymerizing transglycosylase 2 (three linked units) | Undecaprenyl-diphospho-N-acetylmuramoyl-(N-acetylglucosamine)-L-ala-D-glu-meso-2,6-diaminopimeloyl-D-ala-D-ala [cytosol] + Two linked disacharide pentapeptide murein units (uncrosslinked, middle of chain) [periplasm] → H+ [cytosol] + Undecaprenyl diphosphate [cytosol] + Three linked disacharide pentapeptide murein units (uncrosslinked, middle of chain) [periplasm] | several | - | WP_092342180.1 or (WP_092342180.1 and WP_092343255.1) | -
Murein crosslinking transpeptidase 1A:(A2pm->D-ala) (periplasm) | Three linked disacharide pentapeptide murein units (uncrosslinked, middle of chain) → 2 D-Alanine + Three disacharide linked murein units (pentapeptide crosslinked tetrapeptide (A2pm->D-ala) tetrapeptide corsslinked tetrapeptide (A2pm->D-ala)) (middle of chain) | periplasm | - | WP_092342154.1 or WP_092342180.1 or WP_092342890.1 | -
Murein D,D-carboxypeptidase (murein5px4px4p) (periplasm) | H2O + Three disacharide linked murein units (pentapeptide crosslinked tetrapeptide (A2pm->D-ala) tetrapeptide corsslinked tetrapeptide (A2pm->D-ala)) (middle of chain) → D-Alanine + Three disacharide linked murein units (tetrapeptide crosslinked tetrapeptide (A2pm->D-ala) & tetrapeptide corsslinked tetrapeptide (A2pm->D-ala)) (middle of chain) | periplasm | 3.4.16.4 | WP_092343116.1 | -